Protein lipoylation via endogenous pathway in Phyllobacterium pellucidum

Class: Protein modification. Proteins placed by automatic annotation (unreviewed entries).

Sub-pathway: protein N(6)-(lipoyl)lysine from octanoyl-[acyl-carrier-protein]
Step 1 of 2: lipoyl(octanoyl) transferase (EC 2.3.1.181). Genes: lipB (HQ945_00385, A0A849VLI7)
  octanoyl-[ACP] + L-lysyl-[protein] = N(6)-octanoyl-L-lysyl-[protein] + holo-[ACP] + H(+) [RHEA:17665]
Step 2 of 2: lipoyl synthase (EC 2.8.1.8). Genes: lipA (HQ945_22230, A0A849VVJ0)
  [[Fe-S] cluster scaffold protein carrying a second [4Fe-4S](2+) cluster] + N(6)-octanoyl-L-lysyl-[protein] + 2 oxidized [2Fe-2S]-[ferredoxin] + 2 S-adenosyl-L-methionine + 4 H(+) = [[Fe-S] cluster scaffold protein] + N(6)-[(R)-dihydrolipoyl]-L-lysyl-[protein] + 4 Fe(3+) + 2 hydrogen sulfide + 2 5'-deoxyadenosine + 2 L-methionine + 2 reduced [2Fe-2S]-[ferredoxin] [RHEA:16585]
